Clusters of the STRING functional association network
Organism: Ophiocordyceps sp. camponotisaundersi

COPI vesicle coat, and emp24/gp25L/p24 family/GOLD: CP533_1527 (Uncharacterized protein); CP533_0879 (Coatomer subunit beta); CP533_6962 (SEC7 domain-containing protein); CP533_5664 (GOLD domain-containing protein); CP533_4759 (Coatomer subunit zeta); CP533_2698 (Coatomer subunit alpha); CP533_0316 (Coatomer subunit delta); CP533_4903 (Coatomer subunit epsilon); CP533_1263 (Uncharacterized protein); CP533_5875 (GOLD domain-containing protein); CP533_2492 (Succinate dehydrogenase assembly factor 2, mitochondrial); CP533_1730 (Arf-GAP domain-containing protein); CP533_1611 (Coatomer subunit gamma); CP533_5860 (Uncharacterized protein); CP533_1660 (Coatomer subunit beta)
Proteasome complex: CP533_2206 (MPN domain-containing protein); CP533_2572 (Uncharacterized protein); CP533_1511 (Uncharacterized protein); CP533_4139 (ANK_REP_REGION domain-containing protein); CP533_1540 (Proteasome subunit beta); CP533_2379 (Putative heat-labile enterotoxin); CP533_2377 (Uncharacterized protein); CP533_4603 (Ubiquitin carboxyl-terminal hydrolase); CP533_0657 (PCI domain-containing protein); CP533_2781 (Uncharacterized protein); CP533_6895 (Proteasome subunit alpha type); CP533_5670 (PCI domain-containing protein); CP533_0413 (Proteasome subunit alpha type); CP533_4925 (Uncharacterized protein); CP533_5637 (VWFA domain-containing protein); CP533_2997 (Proteasome subunit beta); CP533_3678 (AAA domain-containing protein); CP533_1509 (MPN domain-containing protein); CP533_6038 (AAA domain-containing protein); CP533_0013 (DSPc domain-containing protein); CP533_4075 (Proteasome subunit beta); CP533_5721 (Proteasome subunit beta); CP533_4649 (Proteasome subunit alpha type); CP533_3075 (AAA domain-containing protein); CP533_5338 (PCI domain-containing protein); CP533_2860 (Pr_beta_C domain-containing protein); CP533_4116 (Uncharacterized protein); CP533_4069 (AAA domain-containing protein); CP533_1966 (Ubiquitin carboxyl-terminal hydrolase); CP533_0376 (26S proteasome regulatory subunit RPN2); CP533_2299 (Proteasome subunit alpha type); CP533_5281 (Uncharacterized protein); CP533_0073 (Proteasome subunit alpha type); CP533_3246 (Proteasome subunit beta); CP533_1366 (Uncharacterized protein); CP533_4159 (Proteasome endopeptidase complex); CP533_5302 (ANK_REP_REGION domain-containing protein); CP533_4862 (Uncharacterized protein); CP533_4235 (PCI domain-containing protein); CP533_3495 (PCI domain-containing protein); CP533_3978 (DSPc domain-containing protein); CP533_6710 (Ubiquitin carboxyl-terminal hydrolase); CP533_4313 (ANK_REP_REGION domain-containing protein); CP533_2306 (AAA domain-containing protein); CP533_2712 (PCI domain-containing protein); CP533_1906 (26S proteasome regulatory subunit RPN1); CP533_5087 (Proteasome subunit beta)
COPI vesicle coat: CP533_0879 (Coatomer subunit beta); CP533_4759 (Coatomer subunit zeta); CP533_2698 (Coatomer subunit alpha); CP533_0316 (Coatomer subunit delta); CP533_4903 (Coatomer subunit epsilon); CP533_1611 (Coatomer subunit gamma); CP533_1660 (Coatomer subunit beta)
emp24/gp25L/p24 family/GOLD, and Vibrio cholerae infection: CP533_1527 (Uncharacterized protein); CP533_5664 (GOLD domain-containing protein); CP533_1263 (Uncharacterized protein); CP533_5875 (GOLD domain-containing protein); CP533_2492 (Succinate dehydrogenase assembly factor 2, mitochondrial)
Cargo concentration in the ER, and Sec23-binding domain of Sec16: CP533_6918 (Uncharacterized protein); CP533_0422 (Uncharacterized protein); CP533_2542 (Uncharacterized protein); CP533_4640 (Protein transport protein sec16); CP533_3649 (Uncharacterized protein); CP533_1986 (Uncharacterized protein); CP533_1387 (DDHD domain-containing protein); CP533_3829 (Uncharacterized protein); CP533_3817 (Uncharacterized protein); CP533_0627 (WD_REPEATS_REGION domain-containing protein)
Gelsolin repeat, and Sec23-binding domain of Sec16: CP533_2542 (Uncharacterized protein); CP533_4640 (Protein transport protein sec16); CP533_3649 (Uncharacterized protein); CP533_1986 (Uncharacterized protein); CP533_0627 (WD_REPEATS_REGION domain-containing protein)
Proteasome complex: CP533_2206 (MPN domain-containing protein); CP533_1511 (Uncharacterized protein); CP533_4139 (ANK_REP_REGION domain-containing protein); CP533_1540 (Proteasome subunit beta); CP533_2379 (Putative heat-labile enterotoxin); CP533_4603 (Ubiquitin carboxyl-terminal hydrolase); CP533_0657 (PCI domain-containing protein); CP533_2781 (Uncharacterized protein); CP533_6895 (Proteasome subunit alpha type); CP533_5670 (PCI domain-containing protein); CP533_0413 (Proteasome subunit alpha type); CP533_4925 (Uncharacterized protein); CP533_5637 (VWFA domain-containing protein); CP533_2997 (Proteasome subunit beta); CP533_3678 (AAA domain-containing protein); CP533_1509 (MPN domain-containing protein); CP533_6038 (AAA domain-containing protein); CP533_0013 (DSPc domain-containing protein); CP533_4075 (Proteasome subunit beta); CP533_5721 (Proteasome subunit beta); CP533_4649 (Proteasome subunit alpha type); CP533_3075 (AAA domain-containing protein); CP533_5338 (PCI domain-containing protein); CP533_2860 (Pr_beta_C domain-containing protein); CP533_4116 (Uncharacterized protein); CP533_4069 (AAA domain-containing protein); CP533_1966 (Ubiquitin carboxyl-terminal hydrolase); CP533_0376 (26S proteasome regulatory subunit RPN2); CP533_2299 (Proteasome subunit alpha type); CP533_5281 (Uncharacterized protein); CP533_0073 (Proteasome subunit alpha type); CP533_3246 (Proteasome subunit beta); CP533_1366 (Uncharacterized protein); CP533_4159 (Proteasome endopeptidase complex); CP533_4235 (PCI domain-containing protein); CP533_3495 (PCI domain-containing protein); CP533_3978 (DSPc domain-containing protein); CP533_6710 (Ubiquitin carboxyl-terminal hydrolase); CP533_2306 (AAA domain-containing protein); CP533_2712 (PCI domain-containing protein); CP533_1906 (26S proteasome regulatory subunit RPN1); CP533_5087 (Proteasome subunit beta)
Regulation of ARF protein signal transduction: CP533_6213 (Uncharacterized protein); CP533_6857 (Uncharacterized protein); CP533_1417 (SEC7 domain-containing protein); CP533_2879 (PH_9 domain-containing protein); CP533_5570 (SEC7 domain-containing protein); CP533_3483 (Atg29_N domain-containing protein)
RAB geranylgeranylation, and Vesicle tethering complex: CP533_0419 (Uncharacterized protein); CP533_3934 (Exo84_C domain-containing protein); CP533_3414 (Exocyst complex protein EXO70); CP533_0670 (Uncharacterized protein); CP533_6244 (Probable vacuolar protein sorting-associated protein 16 homolog); CP533_3947 (Uncharacterized protein); CP533_3370 (Uncharacterized protein); CP533_3951 (Uncharacterized protein); CP533_2595 (Uncharacterized protein); CP533_4625 (Rab-GAP TBC domain-containing protein); CP533_0057 (Uncharacterized protein); CP533_2533 (Rab-GAP TBC domain-containing protein); CP533_6015 (Sec8_exocyst domain-containing protein); CP533_2587 (Exocyst complex component SEC15); CP533_3363 (Geranylgeranyl transferase type-2 subunit beta); CP533_6904 (VPS9 domain-containing protein); CP533_3665 (WD_REPEATS_REGION domain-containing protein); CP533_2327 (Uncharacterized protein); CP533_1348 (MICOS complex subunit MIC60); CP533_4582 (Pep3_Vps18 domain-containing protein); CP533_1435 (Uncharacterized protein); CP533_4706 (Sec3-PIP2_bind domain-containing protein); CP533_3055 (Uncharacterized protein); CP533_3841 (Vps8 domain-containing protein); CP533_5726 (Rab-GAP TBC domain-containing protein); CP533_0615 (Uncharacterized protein); CP533_4577 (Uncharacterized protein); CP533_0771 (Uncharacterized protein); CP533_6166 (Uncharacterized protein); CP533_5625 (Uncharacterized protein); CP533_6722 (CNH domain-containing protein); CP533_2139 (Uncharacterized protein); CP533_1408 (Uncharacterized protein); CP533_1833 (Exocyst complex component SEC5); CP533_3482 (Uncharacterized protein); CP533_5494 (Rab-GAP TBC domain-containing protein); CP533_0925 (CNH domain-containing protein); CP533_2455 (RING-type domain-containing protein); CP533_3719 (Rab proteins geranylgeranyltransferase); CP533_2496 (Uncharacterized protein); CP533_1120 (Uncharacterized protein); CP533_5147 (Rab-GAP TBC domain-containing protein); CP533_5781 (Uncharacterized protein); CP533_0136 (Sec2p domain-containing protein); CP533_1121 (Uncharacterized protein); CP533_5928 (Uncharacterized protein)
RAB geranylgeranylation, and HOPS complex: CP533_0419 (Uncharacterized protein); CP533_0670 (Uncharacterized protein); CP533_6244 (Probable vacuolar protein sorting-associated protein 16 homolog); CP533_3947 (Uncharacterized protein); CP533_3370 (Uncharacterized protein); CP533_3951 (Uncharacterized protein); CP533_4625 (Rab-GAP TBC domain-containing protein); CP533_0057 (Uncharacterized protein); CP533_2533 (Rab-GAP TBC domain-containing protein); CP533_3363 (Geranylgeranyl transferase type-2 subunit beta); CP533_6904 (VPS9 domain-containing protein); CP533_2327 (Uncharacterized protein); CP533_1348 (MICOS complex subunit MIC60); CP533_4582 (Pep3_Vps18 domain-containing protein); CP533_1435 (Uncharacterized protein); CP533_3055 (Uncharacterized protein); CP533_3841 (Vps8 domain-containing protein); CP533_5726 (Rab-GAP TBC domain-containing protein); CP533_0615 (Uncharacterized protein); CP533_0771 (Uncharacterized protein); CP533_6166 (Uncharacterized protein); CP533_5625 (Uncharacterized protein); CP533_6722 (CNH domain-containing protein); CP533_1408 (Uncharacterized protein); CP533_3482 (Uncharacterized protein); CP533_5494 (Rab-GAP TBC domain-containing protein); CP533_0925 (CNH domain-containing protein); CP533_2455 (RING-type domain-containing protein); CP533_3719 (Rab proteins geranylgeranyltransferase); CP533_2496 (Uncharacterized protein); CP533_1120 (Uncharacterized protein); CP533_5147 (Rab-GAP TBC domain-containing protein); CP533_5781 (Uncharacterized protein); CP533_1121 (Uncharacterized protein); CP533_5928 (Uncharacterized protein)
RAB geranylgeranylation, and Rab-GAP-TBC domain: CP533_0419 (Uncharacterized protein); CP533_3947 (Uncharacterized protein); CP533_3370 (Uncharacterized protein); CP533_0057 (Uncharacterized protein); CP533_2533 (Rab-GAP TBC domain-containing protein); CP533_3363 (Geranylgeranyl transferase type-2 subunit beta); CP533_6904 (VPS9 domain-containing protein); CP533_2327 (Uncharacterized protein); CP533_3055 (Uncharacterized protein); CP533_5726 (Rab-GAP TBC domain-containing protein); CP533_5625 (Uncharacterized protein); CP533_5494 (Rab-GAP TBC domain-containing protein); CP533_3719 (Rab proteins geranylgeranyltransferase); CP533_2496 (Uncharacterized protein); CP533_1120 (Uncharacterized protein); CP533_5147 (Rab-GAP TBC domain-containing protein); CP533_5781 (Uncharacterized protein); CP533_1121 (Uncharacterized protein)
RAB geranylgeranylation, and Domain present in VPS9: CP533_0419 (Uncharacterized protein); CP533_3947 (Uncharacterized protein); CP533_3370 (Uncharacterized protein); CP533_0057 (Uncharacterized protein); CP533_3363 (Geranylgeranyl transferase type-2 subunit beta); CP533_6904 (VPS9 domain-containing protein); CP533_3055 (Uncharacterized protein); CP533_5726 (Rab-GAP TBC domain-containing protein); CP533_5625 (Uncharacterized protein); CP533_3719 (Rab proteins geranylgeranyltransferase); CP533_1120 (Uncharacterized protein); CP533_5781 (Uncharacterized protein); CP533_1121 (Uncharacterized protein)
Rab-protein geranylgeranyltransferase complex, and GDP dissociation inhibitor: CP533_0419 (Uncharacterized protein); CP533_3947 (Uncharacterized protein); CP533_0057 (Uncharacterized protein); CP533_3363 (Geranylgeranyl transferase type-2 subunit beta); CP533_5625 (Uncharacterized protein); CP533_3719 (Rab proteins geranylgeranyltransferase)
Proteasome complex: CP533_2206 (MPN domain-containing protein); CP533_1511 (Uncharacterized protein); CP533_1540 (Proteasome subunit beta); CP533_2379 (Putative heat-labile enterotoxin); CP533_4603 (Ubiquitin carboxyl-terminal hydrolase); CP533_0657 (PCI domain-containing protein); CP533_2781 (Uncharacterized protein); CP533_6895 (Proteasome subunit alpha type); CP533_5670 (PCI domain-containing protein); CP533_0413 (Proteasome subunit alpha type); CP533_4925 (Uncharacterized protein); CP533_5637 (VWFA domain-containing protein); CP533_2997 (Proteasome subunit beta); CP533_3678 (AAA domain-containing protein); CP533_1509 (MPN domain-containing protein); CP533_6038 (AAA domain-containing protein); CP533_0013 (DSPc domain-containing protein); CP533_4075 (Proteasome subunit beta); CP533_5721 (Proteasome subunit beta); CP533_4649 (Proteasome subunit alpha type); CP533_3075 (AAA domain-containing protein); CP533_5338 (PCI domain-containing protein); CP533_2860 (Pr_beta_C domain-containing protein); CP533_4069 (AAA domain-containing protein); CP533_0376 (26S proteasome regulatory subunit RPN2); CP533_2299 (Proteasome subunit alpha type); CP533_5281 (Uncharacterized protein); CP533_0073 (Proteasome subunit alpha type); CP533_3246 (Proteasome subunit beta); CP533_4159 (Proteasome endopeptidase complex); CP533_4235 (PCI domain-containing protein); CP533_3495 (PCI domain-containing protein); CP533_6710 (Ubiquitin carboxyl-terminal hydrolase); CP533_2306 (AAA domain-containing protein); CP533_2712 (PCI domain-containing protein); CP533_1906 (26S proteasome regulatory subunit RPN1); CP533_5087 (Proteasome subunit beta)
Rab-GAP-TBC domain, and Golgi Cisternae Pericentriolar Stack Reorganization: CP533_2533 (Rab-GAP TBC domain-containing protein); CP533_2327 (Uncharacterized protein); CP533_5494 (Rab-GAP TBC domain-containing protein); CP533_2496 (Uncharacterized protein); CP533_5147 (Rab-GAP TBC domain-containing protein)
Mixed, incl. HOPS complex, and phosphatidylinositol-5-phosphate binding: CP533_0670 (Uncharacterized protein); CP533_6244 (Probable vacuolar protein sorting-associated protein 16 homolog); CP533_3951 (Uncharacterized protein); CP533_4625 (Rab-GAP TBC domain-containing protein); CP533_1348 (MICOS complex subunit MIC60); CP533_4582 (Pep3_Vps18 domain-containing protein); CP533_1435 (Uncharacterized protein); CP533_3841 (Vps8 domain-containing protein); CP533_0615 (Uncharacterized protein); CP533_0771 (Uncharacterized protein); CP533_6166 (Uncharacterized protein); CP533_6722 (CNH domain-containing protein); CP533_1408 (Uncharacterized protein); CP533_3482 (Uncharacterized protein); CP533_0925 (CNH domain-containing protein); CP533_2455 (RING-type domain-containing protein); CP533_5928 (Uncharacterized protein)
HOPS complex, and Endosomal vesicle fusion: CP533_0670 (Uncharacterized protein); CP533_6244 (Probable vacuolar protein sorting-associated protein 16 homolog); CP533_1348 (MICOS complex subunit MIC60); CP533_4582 (Pep3_Vps18 domain-containing protein); CP533_3841 (Vps8 domain-containing protein); CP533_0771 (Uncharacterized protein); CP533_6722 (CNH domain-containing protein); CP533_1408 (Uncharacterized protein); CP533_3482 (Uncharacterized protein); CP533_0925 (CNH domain-containing protein); CP533_2455 (RING-type domain-containing protein); CP533_5928 (Uncharacterized protein)
HOPS complex: CP533_6244 (Probable vacuolar protein sorting-associated protein 16 homolog); CP533_4582 (Pep3_Vps18 domain-containing protein); CP533_0925 (CNH domain-containing protein); CP533_2455 (RING-type domain-containing protein); CP533_5928 (Uncharacterized protein)
phosphatidylinositol-5-phosphate binding, and TBC/RABGAPs: CP533_3951 (Uncharacterized protein); CP533_4625 (Rab-GAP TBC domain-containing protein); CP533_1435 (Uncharacterized protein); CP533_0615 (Uncharacterized protein); CP533_6166 (Uncharacterized protein)
Exocyst, and Exocytic vesicle: CP533_3934 (Exo84_C domain-containing protein); CP533_3414 (Exocyst complex protein EXO70); CP533_2595 (Uncharacterized protein); CP533_6015 (Sec8_exocyst domain-containing protein); CP533_2587 (Exocyst complex component SEC15); CP533_3665 (WD_REPEATS_REGION domain-containing protein); CP533_4706 (Sec3-PIP2_bind domain-containing protein); CP533_4577 (Uncharacterized protein); CP533_2139 (Uncharacterized protein); CP533_1833 (Exocyst complex component SEC5); CP533_0136 (Sec2p domain-containing protein)
Proteasome complex: CP533_2206 (MPN domain-containing protein); CP533_1511 (Uncharacterized protein); CP533_1540 (Proteasome subunit beta); CP533_4603 (Ubiquitin carboxyl-terminal hydrolase); CP533_0657 (PCI domain-containing protein); CP533_6895 (Proteasome subunit alpha type); CP533_5670 (PCI domain-containing protein); CP533_0413 (Proteasome subunit alpha type); CP533_4925 (Uncharacterized protein); CP533_5637 (VWFA domain-containing protein); CP533_2997 (Proteasome subunit beta); CP533_3678 (AAA domain-containing protein); CP533_1509 (MPN domain-containing protein); CP533_6038 (AAA domain-containing protein); CP533_4075 (Proteasome subunit beta); CP533_5721 (Proteasome subunit beta); CP533_4649 (Proteasome subunit alpha type); CP533_3075 (AAA domain-containing protein); CP533_5338 (PCI domain-containing protein); CP533_2860 (Pr_beta_C domain-containing protein); CP533_4069 (AAA domain-containing protein); CP533_0376 (26S proteasome regulatory subunit RPN2); CP533_2299 (Proteasome subunit alpha type); CP533_5281 (Uncharacterized protein); CP533_0073 (Proteasome subunit alpha type); CP533_4159 (Proteasome endopeptidase complex); CP533_4235 (PCI domain-containing protein); CP533_3495 (PCI domain-containing protein); CP533_2306 (AAA domain-containing protein); CP533_2712 (PCI domain-containing protein); CP533_1906 (26S proteasome regulatory subunit RPN1); CP533_5087 (Proteasome subunit beta)
Exocyst: CP533_3934 (Exo84_C domain-containing protein); CP533_3414 (Exocyst complex protein EXO70); CP533_6015 (Sec8_exocyst domain-containing protein); CP533_2587 (Exocyst complex component SEC15); CP533_4577 (Uncharacterized protein); CP533_1833 (Exocyst complex component SEC5)
TRAPP complex: CP533_5656 (Trafficking protein particle complex subunit); CP533_0479 (Uncharacterized protein); CP533_6697 (Uncharacterized protein); CP533_0690 (Trafficking protein particle complex subunit); CP533_5597 (Uncharacterized protein); CP533_5295 (Uncharacterized protein); CP533_0957 (Uncharacterized protein); CP533_4519 (Uncharacterized protein); CP533_4986 (Uncharacterized protein); CP533_1158 (Trafficking protein particle complex subunit BET3); CP533_5064 (Trafficking protein particle complex subunit)
TRAPPII protein complex: CP533_5656 (Trafficking protein particle complex subunit); CP533_6697 (Uncharacterized protein); CP533_0690 (Trafficking protein particle complex subunit); CP533_0957 (Uncharacterized protein); CP533_4986 (Uncharacterized protein); CP533_1158 (Trafficking protein particle complex subunit BET3)
Proteasome complex: CP533_2206 (MPN domain-containing protein); CP533_1540 (Proteasome subunit beta); CP533_4603 (Ubiquitin carboxyl-terminal hydrolase); CP533_0657 (PCI domain-containing protein); CP533_6895 (Proteasome subunit alpha type); CP533_0413 (Proteasome subunit alpha type); CP533_4925 (Uncharacterized protein); CP533_5637 (VWFA domain-containing protein); CP533_2997 (Proteasome subunit beta); CP533_3678 (AAA domain-containing protein); CP533_6038 (AAA domain-containing protein); CP533_4075 (Proteasome subunit beta); CP533_5721 (Proteasome subunit beta); CP533_4649 (Proteasome subunit alpha type); CP533_3075 (AAA domain-containing protein); CP533_5338 (PCI domain-containing protein); CP533_2860 (Pr_beta_C domain-containing protein); CP533_4069 (AAA domain-containing protein); CP533_0376 (26S proteasome regulatory subunit RPN2); CP533_2299 (Proteasome subunit alpha type); CP533_0073 (Proteasome subunit alpha type); CP533_4159 (Proteasome endopeptidase complex); CP533_3495 (PCI domain-containing protein); CP533_2306 (AAA domain-containing protein); CP533_2712 (PCI domain-containing protein); CP533_1906 (26S proteasome regulatory subunit RPN1); CP533_5087 (Proteasome subunit beta)
Clathrin-mediated endocytosis, and Dynamin, N-terminal: CP533_2921 (BAR domain-containing protein); CP533_0837 (Uncharacterized protein); CP533_6216 (Clathrin light chain); CP533_2545 (Uncharacterized protein); CP533_1497 (ENTH domain-containing protein); CP533_4605 (Elp3 domain-containing protein); CP533_3102 (Uncharacterized protein); CP533_6240 (Uncharacterized protein); CP533_1356 (MHD domain-containing protein); CP533_0656 (Mitochondrial Rho GTPase); CP533_5696 (Uncharacterized protein); CP533_2963 (BHLH domain-containing protein); CP533_3239 (AP complex subunit sigma); CP533_5254 (Uncharacterized protein); CP533_2985 (Clathrin heavy chain); CP533_0264 (ENTH domain-containing protein); CP533_3213 (DUF1681 domain-containing protein); CP533_6258 (Uncharacterized protein); CP533_3195 (AP-2 complex subunit alpha); CP533_0916 (Uncharacterized protein); CP533_1315 (Protein kinase domain-containing protein); CP533_5488 (Uncharacterized protein); CP533_2665 (Uncharacterized protein); CP533_1943 (RING-type domain-containing protein); CP533_1880 (Uncharacterized protein); CP533_2735 (Uncharacterized protein); CP533_2727 (Dynamin-type G domain-containing protein); CP533_4914 (Uncharacterized protein); CP533_1728 (Uncharacterized protein); CP533_6615 (ATG11 domain-containing protein); CP533_1270 (ENTH domain-containing protein); CP533_1762 (Rad60-SLD_2 domain-containing protein); CP533_5428 (Uncharacterized protein); CP533_5077 (Uncharacterized protein); CP533_1630 (MHD domain-containing protein); CP533_1761 (AP complex subunit beta)
Mixed, incl. Clathrin binding, and Eps15 homology domain: CP533_0837 (Uncharacterized protein); CP533_6216 (Clathrin light chain); CP533_2545 (Uncharacterized protein); CP533_1497 (ENTH domain-containing protein); CP533_3102 (Uncharacterized protein); CP533_1356 (MHD domain-containing protein); CP533_5696 (Uncharacterized protein); CP533_2963 (BHLH domain-containing protein); CP533_3239 (AP complex subunit sigma); CP533_2985 (Clathrin heavy chain); CP533_0264 (ENTH domain-containing protein); CP533_3213 (DUF1681 domain-containing protein); CP533_6258 (Uncharacterized protein); CP533_3195 (AP-2 complex subunit alpha); CP533_0916 (Uncharacterized protein); CP533_1315 (Protein kinase domain-containing protein); CP533_2735 (Uncharacterized protein); CP533_4914 (Uncharacterized protein); CP533_1728 (Uncharacterized protein); CP533_1270 (ENTH domain-containing protein); CP533_1762 (Rad60-SLD_2 domain-containing protein); CP533_5428 (Uncharacterized protein); CP533_5077 (Uncharacterized protein); CP533_1630 (MHD domain-containing protein); CP533_1761 (AP complex subunit beta)
Clathrin binding, and Eps15 homology domain: CP533_0837 (Uncharacterized protein); CP533_6216 (Clathrin light chain); CP533_3102 (Uncharacterized protein); CP533_1356 (MHD domain-containing protein); CP533_5696 (Uncharacterized protein); CP533_3239 (AP complex subunit sigma); CP533_2985 (Clathrin heavy chain); CP533_0264 (ENTH domain-containing protein); CP533_3213 (DUF1681 domain-containing protein); CP533_6258 (Uncharacterized protein); CP533_3195 (AP-2 complex subunit alpha); CP533_1315 (Protein kinase domain-containing protein); CP533_2735 (Uncharacterized protein); CP533_1728 (Uncharacterized protein); CP533_1270 (ENTH domain-containing protein); CP533_1762 (Rad60-SLD_2 domain-containing protein); CP533_5077 (Uncharacterized protein); CP533_1630 (MHD domain-containing protein); CP533_1761 (AP complex subunit beta)
Clathrin binding, and Eps15 homology domain: CP533_6216 (Clathrin light chain); CP533_1356 (MHD domain-containing protein); CP533_3239 (AP complex subunit sigma); CP533_2985 (Clathrin heavy chain); CP533_0264 (ENTH domain-containing protein); CP533_3213 (DUF1681 domain-containing protein); CP533_6258 (Uncharacterized protein); CP533_3195 (AP-2 complex subunit alpha); CP533_1315 (Protein kinase domain-containing protein); CP533_1728 (Uncharacterized protein); CP533_1270 (ENTH domain-containing protein); CP533_5077 (Uncharacterized protein); CP533_1761 (AP complex subunit beta)
Proteasome accessory complex: CP533_2206 (MPN domain-containing protein); CP533_0657 (PCI domain-containing protein); CP533_5637 (VWFA domain-containing protein); CP533_3678 (AAA domain-containing protein); CP533_6038 (AAA domain-containing protein); CP533_3075 (AAA domain-containing protein); CP533_5338 (PCI domain-containing protein); CP533_4069 (AAA domain-containing protein); CP533_3495 (PCI domain-containing protein); CP533_2306 (AAA domain-containing protein); CP533_2712 (PCI domain-containing protein); CP533_1906 (26S proteasome regulatory subunit RPN1)
